A KEGG organism pathway
Organism: Jatrophihabitans cynanchi (Prokaryotes > Bacteria > Actinomycetota > Jatrophihabitans)
Derived from the reference map by orthology, which does not show that the pathway is active here.
Only part of this genome's gene assignments is listed here.

Reactions
Cholesterol => Cholest-4-en-3-one. Cholesterol + Oxygen <=> Cholest-4-en-3-one + Hydrogen peroxide (R01459, EC 1.1.3.6). Catalysed by cholesterol oxidase: M6B22_13160.
Cholest-4-en-3-one => Delta4-Dafachronic acid. Cholest-4-en-3-one + 6 Reduced ferredoxin + 6 H+ + 3 Oxygen <=> Delta4-Dafachronic acid + 6 Oxidized ferredoxin + 4 H2O (R11357, EC 1.14.15.29). Catalysed by cholest-4-en-3-one 26-monooxygenase: M6B22_21200.
Androstenedione => Androsta-1,4-diene-3,17-dione. Androstenedione + Acceptor <=> Androsta-1,4-diene-3,17-dione + Reduced acceptor (R09884, EC 1.3.99.4). Catalysed by 3-oxosteroid 1-dehydrogenase: M6B22_17690, M6B22_17740, M6B22_21610.
Androsta-1,4-diene-3,17-dione => 9alpha-Hydroxyandrosta-1,4-diene-3,17-dione. Androsta-1,4-diene-3,17-dione + 2 Reduced ferredoxin + 2 H+ + Oxygen <=> 9alpha-Hydroxyandrosta-1,4-diene-3,17-dione + 2 Oxidized ferredoxin + H2O (R09860, EC 1.14.15.30). Catalysed by 3-ketosteroid 9alpha-monooxygenase subunit A: M6B22_17725, M6B22_21595; 3-ketosteroid 9alpha-monooxygenase subunit B: M6B22_17695.
3-Hydroxy-9,10-secoandrosta-1,3,5(10)-triene-9,17-dione => 3,4-Dihydroxy-9,10-secoandrosta-1,3,5(10)-triene-9,17-dione. 3-Hydroxy-9,10-secoandrosta-1,3,5(10)-triene-9,17-dione + Reduced FMN + Oxygen <=> 3,4-Dihydroxy-9,10-secoandrosta-1,3,5(10)-triene-9,17-dione + FMN + H2O (R09819, EC 1.14.14.12). Catalysed by 3-hydroxy-9,10-secoandrosta-1,3,5(10)-triene-9,17-dione monooxygenase: M6B22_17700, M6B22_17730.
3,4-Dihydroxy-9,10-secoandrosta-1,3,5(10)-triene-9,17-dione => 3-Hydroxy-5,9,17-trioxo-4,5:9,10-disecoandrosta-1(10),2-dien-4-oate. 3,4-Dihydroxy-9,10-secoandrosta-1,3,5(10)-triene-9,17-dione + Oxygen <=> 3-Hydroxy-5,9,17-trioxo-4,5:9,10-disecoandrosta-1(10),2-dien-4-oate (R04597, EC 1.13.11.25). Catalysed by 3,4-dihydroxy-9,10-secoandrosta-1,3,5(10)-triene-9,17-dione 4,5-dioxygenase: M6B22_17705, M6B22_21585.
3-[(3aS,4S,7aS)-7a-Methyl-1,5-dioxo-octahydro-1H-inden-4-yl]propanoate => 3-[(3aS,4S,7aS)-7a-Methyl-1,5-dioxo-octahydro-1H-inden-4-yl]propanoyl-CoA. ATP + 3-[(3aS,4S,7aS)-7a-Methyl-1,5-dioxo-octahydro-1H-inden-4-yl]propanoate + CoA <=> AMP + Diphosphate + 3-[(3aS,4S,7aS)-7a-Methyl-1,5-dioxo-octahydro-1H-inden-4-yl]propanoyl-CoA (R10769, EC 6.2.1.41). Catalysed by HIP---CoA ligase: M6B22_17345.
3-[(3aS,4S,5R,7aS)-5-Hydroxy-7a-methyl-1-oxooctahydro-1H-inden-4-yl]-3-hydroxypropanoyl-CoA <=> 3-[(3aS,4S,5R,7aS)-5-Hydroxy-7a-methyl-1-oxooctahydro-1H-inden-4-yl]-3-oxopropanoyl-CoA (R13478). Catalysed by 3-hydroxyl acyl-CoA dehydrogenase: M6B22_17425.
Delta4-Dafachronic acid => (25S)-3-Oxocholest-4-en-26-oyl-CoA. ATP + Delta4-Dafachronic acid + CoA <=> AMP + Diphosphate + (25S)-3-Oxocholest-4-en-26-oyl-CoA (R10770, EC 6.2.1.42). Catalysed by 3-oxocholest-4-en-26-oate---CoA ligase: M6B22_21250.
(25R)-3-Oxocholest-4-en-26-oate => (25R)-3-Oxocholest-4-en-26-oyl-CoA. (25R)-3-Oxocholest-4-en-26-oate + ATP + CoA <=> (25R)-3-Oxocholest-4-en-26-oyl-CoA + AMP + Diphosphate (R13461, EC 6.2.1.42). Catalysed by 3-oxocholest-4-en-26-oate---CoA ligase: M6B22_21250.
(25R)-3-Oxocholest-4-en-26-oyl-CoA <=> (25S)-3-Oxocholest-4-en-26-oyl-CoA (R13462, EC 5.1.99.4). Catalysed by alpha-methylacyl-CoA racemase: M6B22_03435, M6B22_17520.
5-Androstene-3,17-dione <=> Androstenedione (R09955, EC 5.3.3.1). Catalysed by steroid Delta-isomerase: M6B22_21205.

Name of this pathway: Steroid degradation - Jatrophihabitans cynanchi
KEGG pathway jcy00984
Class: Metabolism > Xenobiotics biodegradation and metabolism
